Pyridoxal phosphate biosynthesis in Aceticella autotrophica 3443-3Ac

Genome GCF_017357865.1 (Clostridia); 3 of 8 orthologous groups present.

- dxs, Deoxyxylulose-5-phosphate synthase (COG1154; EC 2.2.1.7): ACETAC_RS06230 (WP_284681080.1, 619 aa)
- SNZ1, Pyridoxal 5'-phosphate synthase subunit PdxS (COG0214; EC 4.3.3.6): ACETAC_RS03830 (WP_284680725.1, 292 aa)
- SNZ2, Pyridoxal 5'-phosphate synthase subunit PdxT (glutamine amidotransferase) (COG0311; EC 4.3.3.6): ACETAC_RS03835 (WP_284681051.1, 189 aa)
Not found in this genome: PdxB (COG1052), pdxA (COG1995), pdxJ (COG0854), pdxK (COG2240), pdxH (COG0259)
